Aminoacyl-tRNA synthetases in Endozoicomonas euniceicola EF212

Genome GCF_025562755.1 (Gammaproteobacteria); 22 of 26 orthologous groups present.

- AlaS, Alanyl-tRNA synthetase (COG0013; EC 6.1.1.7): NX720_RS22620 (WP_262597710.1, 873 aa)
  tRNA(Ala) + L-alanine + ATP = L-alanyl-tRNA(Ala) + AMP + diphosphate
- ArgS, Arginyl-tRNA synthetase (COG0018; EC 6.1.1.19): NX720_RS17300 (WP_262596227.1, 581 aa)
  tRNA(Arg) + L-arginine + ATP = L-arginyl-tRNA(Arg) + AMP + diphosphate
- AspS, Aspartyl-tRNA synthetase (COG0173; EC 6.1.1.12): NX720_RS02480 (WP_262599167.1, 593 aa)
  tRNA(Asp) + L-aspartate + ATP = L-aspartyl-tRNA(Asp) + AMP + diphosphate
- CysS, Cysteinyl-tRNA synthetase (COG0215; EC 6.1.1.16): NX720_RS25270 (WP_262598371.1, 42 aa), NX720_RS25280 (WP_262601663.1, 459 aa)
  tRNA(Cys) + L-cysteine + ATP = L-cysteinyl-tRNA(Cys) + AMP + diphosphate
- GatA, Asp-tRNAAsn/Glu-tRNAGln amidotransferase A subunit or related amidase (COG0154; EC 6.3.5.7): NX720_RS20110 (WP_262597019.1, 483 aa)
  L-glutamyl-tRNA(Gln) + L-glutamine + ATP + H2O = L-glutaminyl-tRNA(Gln) + L-glutamate + ADP + phosphate + H(+)
- GatB, Asp-tRNAAsn/Glu-tRNAGln amidotransferase B subunit (COG0064): NX720_RS20115 (WP_262597020.1, 481 aa)
- GatC, Asp-tRNAAsn/Glu-tRNAGln amidotransferase C subunit (COG0721): NX720_RS20105 (WP_262597018.1, 95 aa)
- GlyS, Glycyl-tRNA synthetase beta subunit (COG0751; EC 6.1.1.14): NX720_RS10830 (WP_262601134.1, 696 aa)
  tRNA(Gly) + glycine + ATP = glycyl-tRNA(Gly) + AMP + diphosphate
- GlyQ, Glycyl-tRNA synthetase alpha subunit (COG0752; EC 6.1.1.14): NX720_RS10825 (WP_262601133.1, 323 aa)
  tRNA(Gly) + glycine + ATP = glycyl-tRNA(Gly) + AMP + diphosphate
- HisS, Histidyl-tRNA synthetase (COG0124; EC 6.1.1.21): NX720_RS22225 (WP_262597598.1, 413 aa)
  tRNA(His) + L-histidine + ATP = L-histidyl-tRNA(His) + AMP + diphosphate + H(+)
- IleS, Isoleucyl-tRNA synthetase (COG0060; EC 6.1.1.5): NX720_RS20855 (WP_262597212.1, 950 aa)
  tRNA(Ile) + L-isoleucine + ATP = L-isoleucyl-tRNA(Ile) + AMP + diphosphate
- LeuS, Leucyl-tRNA synthetase (COG0495; EC 6.1.1.4): NX720_RS06040 (WP_262601536.1, 866 aa)
  tRNA(Leu) + L-leucine + ATP = L-leucyl-tRNA(Leu) + AMP + diphosphate
- LysU, Lysyl-tRNA synthetase (class II) (COG1190; EC 6.1.1.6): NX720_RS00765 (WP_262598794.1, 497 aa)
  tRNA(Lys) + L-lysine + ATP = L-lysyl-tRNA(Lys) + AMP + diphosphate
- MetG, Methionyl-tRNA synthetase (COG0143; EC 6.1.1.10): NX720_RS04590 (WP_262599707.1, 702 aa), NX720_RS15185 (WP_262595642.1, 617 aa)
  tRNA(Met) + L-methionine + ATP = L-methionyl-tRNA(Met) + AMP + diphosphate
- PheS, Phenylalanyl-tRNA synthetase alpha subunit (COG0016; EC 6.1.1.20): NX720_RS04155 (WP_262599588.1, 338 aa)
  tRNA(Phe) + L-phenylalanine + ATP = L-phenylalanyl-tRNA(Phe) + AMP + diphosphate + H(+)
- PheT, Phenylalanyl-tRNA synthetase beta subunit (COG0072; EC 6.1.1.20): NX720_RS04150 (WP_262599587.1, 796 aa)
  tRNA(Phe) + L-phenylalanine + ATP = L-phenylalanyl-tRNA(Phe) + AMP + diphosphate + H(+)
- ProS, Prolyl-tRNA synthetase (COG0442; EC 6.1.1.15): NX720_RS02530 (WP_262599178.1, 571 aa)
  tRNA(Pro) + L-proline + ATP = L-prolyl-tRNA(Pro) + AMP + diphosphate
- SerS, Seryl-tRNA synthetase (COG0172; EC 6.1.1.11): NX720_RS22815 (WP_262597756.1, 428 aa)
  (1) tRNA(Ser) + L-serine + ATP = L-seryl-tRNA(Ser) + AMP + diphosphate + H(+). (2) tRNA(Sec) + L-serine + ATP = L-seryl-tRNA(Sec) + AMP + diphosphate + H(+)
- TrpS, Tryptophanyl-tRNA synthetase (COG0180; EC 6.1.1.2): NX720_RS13045 (WP_262595270.1, 336 aa), NX720_RS21645 (WP_262597425.1, 404 aa)
  tRNA(Trp) + L-tryptophan + ATP = L-tryptophyl-tRNA(Trp) + AMP + diphosphate + H(+)
- TyrS, Tyrosyl-tRNA synthetase (COG0162; EC 6.1.1.1): NX720_RS05480 (WP_262599929.1, 435 aa)
  tRNA(Tyr) + L-tyrosine + ATP = L-tyrosyl-tRNA(Tyr) + AMP + diphosphate + H(+)
- ThrS, Threonyl-tRNA synthetase (COG0441; EC 6.1.1.3): NX720_RS04250 (WP_262599608.1, 640 aa)
  tRNA(Thr) + L-threonine + ATP = L-threonyl-tRNA(Thr) + AMP + diphosphate + H(+)
- ValS, Valyl-tRNA synthetase (COG0525; EC 6.1.1.9): NX720_RS01385 (WP_262598908.1, 951 aa), NX720_RS01395 (WP_262598910.1, 64 aa)
  tRNA(Val) + L-valine + ATP = L-valyl-tRNA(Val) + AMP + diphosphate
Not found in this genome: AsnS (COG0017), GRS1 (COG0423), LysS (COG1384), SepRS (COG2024)
